(R,R)-butane-2,3-diol biosynthesis in Aspergillus coremiiformis

Class: Polyol metabolism. Proteins placed by automatic annotation (unreviewed entries).

Sub-pathway: (R,R)-butane-2,3-diol from pyruvate
Step 2 of 3: acetolactate decarboxylase (EC 4.1.1.5). Genes: BDV28DRAFT_2218 (A0A5N6ZEK9)
  (2S)-2-acetolactate + H(+) = (R)-acetoin + CO2 [RHEA:21580]
